# C5-Branched dibasic acid metabolism - Bifidobacterium adolescentis ATCC 15703
KEGG pathway bad00660
Organism: Bifidobacterium adolescentis ATCC 15703 (Prokaryotes > Bacteria > Actinomycetota > Bifidobacterium)
Genes are placed on KEGG's reference pathway by orthology. The organism may not use every step.
Class: Metabolism > Carbohydrate metabolism

## Isoleucine biosynthesis, pyruvate => 2-oxobutanoate (module M00535, partly present)
Step 1: Pyruvate => (R)-2-Methylmalate. Reaction R07399. No gene is listed for this step.
Step 2: (R)-2-Methylmalate <=> 2-Methylmaleate. (R)-2-Methylmalate <=> 2-Methylmaleate + H2O (R03896, EC 4.2.1.35). Catalysed by 3-isopropylmalate/(R)-2-methylmalate dehydratase large subunit: leuC (BAD_0179); 3-isopropylmalate/(R)-2-methylmalate dehydratase small subunit: leuD (BAD_0180).
Step 3: 2-Methylmaleate <=> D-erythro-3-Methylmalate. 2-Methylmaleate + H2O <=> D-erythro-3-Methylmalate (R03898, EC 4.2.1.35). Catalysed by 3-isopropylmalate/(R)-2-methylmalate dehydratase large subunit: leuC; 3-isopropylmalate/(R)-2-methylmalate dehydratase small subunit: leuD.
Step 4: D-erythro-3-Methylmalate <=> 2-Oxobutanoate. 2-Oxobutanoate + CO2 + NADH + H+ <=> D-erythro-3-Methylmalate + NAD+ (R00994, EC 1.1.1.85). Catalysed by 3-isopropylmalate dehydrogenase: leuB (BAD_1340).

## Further reactions
Pyruvate => (S)-2-Acetolactate. (S)-2-Acetolactate + CO2 <=> 2 Pyruvate (R00226, EC 2.2.1.6). Catalysed by acetolactate synthase I/II/III large subunit: ilvB1 (BAD_0221); acetolactate synthase I/III small subunit: ilvN (BAD_0220).
Itaconate <=> Itaconyl-CoA. ATP + Itaconate + CoA <=> ADP + Orthophosphate + Itaconyl-CoA (R02404, EC 6.2.1.5). Catalysed by succinyl-CoA synthetase alpha subunit: sucD (BAD_0809); succinyl-CoA synthetase beta subunit: sucC (BAD_0808).
